# Burkholderia mallei FMH

Carbohydrate-active enzymes of this genome, by CAZy family (locus or protein name [GenBank protein]).
Taxonomy ID: 13373
Lineage: cellular organisms; Bacteria; Pseudomonadati; Pseudomonadota; Betaproteobacteria; Burkholderiales; Burkholderiaceae; Burkholderia; pseudomallei group
Glycoside Hydrolases (GH) in 32 proteins; GlycosylTransferases (GT) in 58 proteins; Carbohydrate Esterases (CE) in 4 proteins; Auxiliary Activitys (AA) in 4 proteins; Carbohydrate-Binding Modules (CBM) in 10 proteins

GH2
  RY28_00145 [ATE31251.1]
GH3
  RY28_02630 [ATE31686.1]
GH8
  RY28_18595 [ATE34734.1]
GH13
  RY28_03905 [ATE34130.1]
  RY28_03930 [ATE31910.1]
GH15
  RY28_09105 [ATE32811.1]
GH18+CBM5+CBM5
  RY28_05540 [ATE32189.1]
GH20
  RY28_15020 [ATE33875.1]
GH23
  RY28_15730 [ATE34002.1]
  RY28_10160 [ATE33000.1]
  RY28_18905 [ATE34791.1]
GH23+CBM50+CBM50
  RY28_03655 [ATE34127.1]
GH32
  RY28_23850 [ATE35649.1]
GH37
  RY28_20620 [ATE35092.1]
GH39
  RY28_25575 [ATE35952.1]
  RY28_05275 [ATE32143.1]
GH68
  RY28_23845 [ATE36159.1]
GH73
  RY28_15815 (FlgJ) [ATE34018.1]
GH77
  RY28_03910 [ATE31907.1]
GH79
  RY28_03965 [ATE31917.1]
GH87
  RY28_08540 [ATE32708.1]
GH92
  RY28_16980 [ATE34459.1]
GH102
  RY28_23485 [ATE35585.1]
GH103
  RY28_01990 [ATE31576.1]
GH176
  RY28_22150 [ATE35355.1]
GHnc
  RY28_13210 [ATE33549.1]
  RY28_13765 [ATE33652.1]
  RY28_06790 [ATE32408.1]
GHnc+GH13
  RY28_03935 [ATE31911.1]
GT1
  RY28_21725 (fragment) [ATE36125.1]
  RY28_23880 [ATE36160.1]
GT2
  RY28_07715 [ATE32566.1]
  RY28_09380 [ATE32857.1]
  RY28_18620 [ATE36071.1]
  RY28_16825 [ATE34432.1]
  RY28_10355 [ATE33036.1]
  RY28_19565 [ATE36086.1]
  RY28_21715 [ATE35285.1]
  RY28_06615 [ATE32375.1]
  RY28_09385 [ATE32858.1]
  RY28_16705 [ATE34411.1]
  RY28_09370 [ATE34220.1]
  RY28_09005 [ATE32793.1]
  RY28_16730 [ATE34415.1]
GT2+GT2
  RY28_09375 [ATE34221.1]
GT4
  RY28_09015 [ATE32795.1]
  RY28_09030 [ATE34211.1]
  RY28_06745 [ATE32400.1]
  RY28_10900 [ATE33133.1]
  RY28_10875 [ATE33128.1]
  RY28_08765 [ATE32749.1]
  RY28_13555 [ATE33613.1]
  RY28_16750 [ATE34419.1]
  RY28_10360 [ATE34231.1]
  RY28_02735 [ATE31702.1]
  RY28_00190 [ATE31259.1]
  RY28_00125 [ATE31247.1]
  RY28_00110 [ATE31244.1]
GT4+GT4
  RY28_18025 [ATE34643.1]
GT9
  RY28_01345 [ATE31463.1]
  RY28_09025 [ATE32797.1]
  RY28_09960 [ATE32964.1]
  RY28_09010 [ATE32794.1]
  RY28_16710 [ATE34412.1]
  RY28_16695 [ATE36035.1]
  RY28_10340 [ATE33034.1]
GT19
  RY28_07320 [ATE32500.1]
GT20
  RY28_14245 [ATE33740.1]
  RY28_02725 [ATE31700.1]
GT21
  RY28_02790 [ATE31711.1]
  RY28_15890 [ATE34031.1]
GT28
  RY28_12070 [ATE33346.1]
GT30
  RY28_10330 [ATE33032.1]
GT41
  RY28_13605 [ATE33622.1]
GT51
  RY28_16420 [ATE34365.1]
  RY28_07125 [ATE34180.1]
  RY28_13040 [ATE33516.1]
  RY28_22815 [ATE35472.1]
  RY28_17425 [ATE34533.1]
  RY28_11785 [ATE33292.1]
GT83
  RY28_06600 [ATE32372.1]
GT104
  RY28_02645 [ATE31689.1]
GT107+GT107
  RY28_10905 (fragment) [ATE33134.1]
GT112
  RY28_22485 [ATE35415.1]
GT119
  RY28_12075 [ATE33347.1]
  RY28_00720 [ATE31353.1]
GT121
  RY28_09020 [ATE32796.1]
CE4
  RY28_07175 [ATE32473.1]
CE9
  RY28_15000 [ATE33871.1]
CE11
  RY28_10800 [ATE33115.1]
  RY28_12035 [ATE33339.1]
AA10
  RY28_13705 [ATE33641.1]
  RY28_17650 [ATE34575.1]
CBM13+CBM13+AA5
  RY28_18230 [ATE34673.1]
  RY28_04045 [ATE31932.1]
CBM48+GH13
  RY28_03915 [ATE31908.1]
  RY28_03920 [ATE31909.1]
CBM50
  RY28_03845 [ATE31898.1]
  RY28_24065 [ATE36162.1]
  RY28_06450 [ATE32346.1]
  RY28_20075 [ATE34996.1]